S-adenosylmethioninamine biosynthesis in Cyanobacterium aponinum PCC 10605

Class: Amine and polyamine biosynthesis. Proteins placed by automatic annotation (unreviewed entries).

Sub-pathway: S-adenosylmethioninamine from S-adenosyl-L-methionine
Step 1 of 1: adenosylmethionine decarboxylase (EC 4.1.1.50). Genes: speH (Cyan10605_1010, K9Z1V1)
  S-adenosyl-L-methionine + H(+) = S-adenosyl 3-(methylsulfanyl)propylamine + CO2 [RHEA:15981]
